(R)-mevalonate biosynthesis in Talaromyces amestolkiae

Class: Metabolic intermediate biosynthesis. Proteins placed by automatic annotation (unreviewed entries).

Sub-pathway: (R)-mevalonate from acetyl-CoA
Step 3 of 3: hydroxymethylglutaryl-CoA reductase (NADPH) (EC 1.1.1.34). Genes: BHQ10_006251 (A0A364L354)
  (R)-mevalonate + 2 NADP(+) + CoA = (3S)-3-hydroxy-3-methylglutaryl-CoA + 2 NADPH + 2 H(+) [RHEA:15989]
